Transport, Inner Membrane in Nitrosomonas ureae Nm10
Subsystem of EMBL GEMs Nitrosomonas ureae Nm10, a genome-scale metabolic model of Nitrosomonas ureae Nm10. It holds 78 reactions and 29 genes.
The model file names no subsystems; reactions are grouped by the subsystem or pathway that their identifiers have in BiGG, VMH, KEGG or MetaCyc, so a group may be only a fragment of its pathway.

reaction | equation | compartment | EC | gene rule | PMID
2AGPA141tipp: 2-Acyl-sn-glycero-3-phosphatidate (n-C14:1) transporter via facilitated diffusion (periplasm) | 2-tetradec-7-enoyl-sn-glycerol 3-phosphate [periplasm] -> 2-tetradec-7-enoyl-sn-glycerol 3-phosphate [cytosol] | several | - | WP_062557828.1 | -
2AGPE120tipp: 2-Acyl-sn-glycero-3-phosphoethanolamine (n-C12:0) transporter via facilitated diffusion (periplasm) | 2-Acyl-sn-glycero-3-phosphoethanolamine (n-C12:0) [periplasm] -> 2-Acyl-sn-glycero-3-phosphoethanolamine (n-C12:0) [cytosol] | several | - | WP_062557828.1 | -
2AGPE140tipp: 2-Acyl-sn-glycero-3-phosphoethanolamine (n-C14:0) transporter via facilitated diffusion (periplasm) | 2-Acyl-sn-glycero-3-phosphoethanolamine (n-C14:0) [periplasm] -> 2-Acyl-sn-glycero-3-phosphoethanolamine (n-C14:0) [cytosol] | several | - | WP_062557828.1 | -
2AGPE141tipp: 2-Acyl-sn-glycero-3-phosphoethanolamine (n-C14:1) transporter via facilitated diffusion (periplasm) | 2-Acyl-sn-glycero-3-phosphoethanolamine (n-C14:1) [periplasm] -> 2-Acyl-sn-glycero-3-phosphoethanolamine (n-C14:1) [cytosol] | several | - | WP_062557828.1 | -
2AGPE161tipp: 2-Acyl-sn-glycero-3-phosphoethanolamine (n-C16:1) transporter via facilitated diffusion (periplasm) | 2-Acyl-sn-glycero-3-phosphoethanolamine (n-C16:1) [periplasm] -> 2-Acyl-sn-glycero-3-phosphoethanolamine (n-C16:1) [cytosol] | several | - | WP_062557828.1 | -
2AGPG140tipp: 2-Acyl-sn-glycero-3-phosphoglycerol (n-C14:0) transporter via facilitated diffusion (periplasm) | 2-Acyl-sn-glycero-3-phosphoglycerol (n-C14:0) [periplasm] -> 2-Acyl-sn-glycero-3-phosphoglycerol (n-C14:0) [cytosol] | several | - | WP_062557828.1 | -
2AGPG141tipp: 2-Acyl-sn-glycero-3-phosphoglycerol (n-C14:1) transporter via facilitated diffusion (periplasm) | 2-Acyl-sn-glycero-3-phosphoglycerol (n-C14:1) [periplasm] -> 2-Acyl-sn-glycero-3-phosphoglycerol (n-C14:1) [cytosol] | several | - | WP_062557828.1 | -
2AGPG180tipp: 2-Acyl-sn-glycero-3-phosphoglycerol (n-C18:0) transporter via facilitated diffusion (periplasm) | 2-Acyl-sn-glycero-3-phosphoglycerol (n-C18:0) [periplasm] -> 2-Acyl-sn-glycero-3-phosphoglycerol (n-C18:0) [cytosol] | several | - | WP_062557828.1 | -
3OXOADPt_pp: 3OXOADPt LPAREN pp RPAREN | H+ [periplasm] + 3-Oxoadipate [periplasm] <-> H+ [cytosol] + 3-Oxoadipate [cytosol] | several | - | - | -
ALAALAabcpp: D-alanyl-D-alanine (DalaDala) transport via ABC system (periplasm) | ATP [cytosol] + H2O [cytosol] + D-Alanyl-D-alanine [periplasm] -> ADP [cytosol] + D-Alanyl-D-alanine [cytosol] + H+ [cytosol] + Phosphate [cytosol] | several | - | - | -
ASO3t8pp: Arsenite efflux via ATP hydrolysis (periplasm) | Arsenite [cytosol] + ATP [cytosol] + H2O [cytosol] -> ADP [cytosol] + H+ [cytosol] + Phosphate [cytosol] + Arsenite [periplasm] | several | 3.6.3.16 | WP_062558165.1 | -
ASO4rt2rpp: Arsenate reversible transport via symport (periplasm) | H+ [periplasm] + Arsenate [periplasm] <-> Arsenate [cytosol] + H+ [cytosol] | several | - | - | -
ASPt2pp: L-aspartate transport in via proton symport (periplasm) | L-Aspartate [periplasm] + H+ [periplasm] -> L-Aspartate [cytosol] + H+ [cytosol] | several | - | WP_062558213.1 | -
BZALCt2pp: Benzyl alcohol transport in via proton symport (periplasm) | H+ [periplasm] + Benzyl alcohol [periplasm] -> H+ [cytosol] + Benzyl alcohol [cytosol] | several | - | - | -
CA2abcpp: Calcium transport via ABC system (periplasm) | ATP [cytosol] + H2O [cytosol] + Calcium [periplasm] -> ADP [cytosol] + Calcium [cytosol] + H+ [cytosol] + Phosphate [cytosol] | several | 3.6.3.8 | WP_062557690.1 | -
CO2tpp: CO2 transporter via diffusion (periplasm) | CO2 [periplasm] <-> CO2 [cytosol] | several | - | none (spontaneous) | -
DALAt2pp: D-alanine transport in via proton symport (periplasm) | D-Alanine [periplasm] + H+ [periplasm] -> D-Alanine [cytosol] + H+ [cytosol] | several | - | - | -
ETOHtrpp: Ethanol reversible transport via diffusion (periplasm) | Ethanol [periplasm] <-> Ethanol [cytosol] | several | - | none (spontaneous) | -
FACOAL40It2pp: Fatty-acid--CoA ligase (isobutanoate transport via vectoral Co-A coupling) | ATP [cytosol] + CoA [cytosol] + H+ [periplasm] + Isobutyrate [periplasm] -> AMP [cytosol] + H+ [cytosol] + Diphosphate [cytosol] + Isobutyryl-CoA [cytosol] | several | - | WP_062557785.1 | -
FACOAL40t2pp: Fatty-acid--CoA ligase (butanoate transport via vectoral Co-A coupling) | ATP [cytosol] + CoA [cytosol] + Butyrate (n-C4:0) [periplasm] + H+ [periplasm] -> AMP [cytosol] + Butanoyl-CoA [cytosol] + H+ [cytosol] + Diphosphate [cytosol] | several | - | WP_062557785.1 | -
FACOAL50It2pp: Fatty-acid--CoA ligase (isovalerate transport via vectoral Co-A coupling) | ATP [cytosol] + CoA [cytosol] + H+ [periplasm] + 3-Methylbutanoic acid [periplasm] -> AMP [cytosol] + H+ [cytosol] + Diphosphate [cytosol] + Isovaleryl-CoA [cytosol] | several | - | WP_062557785.1 | -
FE2Gabcpp: Iron (II) transport via ABC system (GTP) (periplasm) | GTP [cytosol] + H2O [cytosol] + Fe2+ [periplasm] -> Fe2+ [cytosol] + GDP [cytosol] + H+ [cytosol] + Phosphate [cytosol] | several | - | WP_062558843.1 | -
FE3Gabcpp: Iron (III) transport via ABC system (GTP) (periplasm) | GTP [cytosol] + H2O [cytosol] + Fe3+ [periplasm] -> Fe3+ [cytosol] + GDP [cytosol] + H+ [cytosol] + Phosphate [cytosol] | several | - | WP_062558843.1 | -
FEENTER2tpp: Enterochelin transport2 via ABC system periplasm | ATP [cytosol] + Enterochelin [cytosol] + H2O [cytosol] -> ADP [cytosol] + H+ [cytosol] + Phosphate [cytosol] + Enterochelin [periplasm] | several | - | WP_062560008.1 | -
GLUt2rpp: L-glutamate transport via proton symport, reversible (periplasm) | L-Glutamate [periplasm] + H+ [periplasm] <-> L-Glutamate [cytosol] + H+ [cytosol] | several | - | WP_062558213.1 | -
GLYC3Pt6pp: Glycerol-3-phosphate : phosphate antiporter (periplasm) | Phosphate [cytosol] + Glycerol 3-phosphate [periplasm] -> Glycerol 3-phosphate [cytosol] + Phosphate [periplasm] | several | - | - | -
GLYCLTt2rpp: Glycolate transport via proton symport, reversible (periplasm) | Glycolate [periplasm] + H+ [periplasm] <-> Glycolate [cytosol] + H+ [cytosol] | several | - | WP_062558528.1 | -
GLYCtpp: Glycerol transport via channel (periplasm) | Glycerol [cytosol] <-> Glycerol [periplasm] | several | - | none (spontaneous) | -
GTHRDabc2pp: Glutathione export via ABC system (cytoplasm to periplasm) | ATP [cytosol] + Reduced glutathione [cytosol] + H2O [cytosol] -> ADP [cytosol] + H+ [cytosol] + Phosphate [cytosol] + Reduced glutathione [periplasm] | several | - | WP_062557657.1 | -
H2Otpp: H2O transport via diffusion (periplasm) | H2O [periplasm] <-> H2O [cytosol] | several | - | none (spontaneous) | -
H2tpp: Hydrogen transport diffusion (periplasm) | H2 [periplasm] <-> H2 [cytosol] | several | - | none (spontaneous) | -
INSt2pp: Inosine transport in via proton symport (periplasm) | H+ [periplasm] + Inosine [periplasm] <-> H+ [cytosol] + Inosine [cytosol] | several | - | - | -
L_LACt2rpp: L-lactate reversible transport via proton symport (periplasm) | H+ [periplasm] + L-Lactate [periplasm] <-> H+ [cytosol] + L-Lactate [cytosol] | several | - | WP_062558528.1 | -
MEOHtrpp: Methanol reversible transport via diffusion (periplasm) | Methanol [periplasm] <-> Methanol [cytosol] | several | - | none (spontaneous) | -
MNt2pp: Manganese (Mn+2) transport in via proton symport (periplasm) | H+ [periplasm] + Mn2+ [periplasm] -> H+ [cytosol] + Mn2+ [cytosol] | several | - | WP_062559433.1 and WP_062559434.1 and WP_062560194.1 | -
NI2t4pp: Nickel transport out via antiport (periplasm) | Nickel [cytosol] + H+ [periplasm] + Potassium [periplasm] -> H+ [cytosol] + Potassium [cytosol] + Nickel [periplasm] | several | - | - | -
OXFOt4pp: Oxalate:Formate antiporter (periplasm) | Formate [cytosol] + Oxalate [periplasm] <-> Oxalate [cytosol] + Formate [periplasm] | several | - | WP_062558703.1 | -
PA120abcpp: Phosphatidate transport via ABC system (n-C12:0, periplasm) | ATP [cytosol] + H2O [cytosol] + 1,2-didodecanoyl-sn-glycerol 3-phosphate [cytosol] -> ADP [cytosol] + H+ [cytosol] + Phosphate [cytosol] + 1,2-didodecanoyl-sn-glycerol 3-phosphate [periplasm] | several | - | WP_062557734.1 or WP_062557809.1 or WP_062558652.1 | -
PA140abcpp: Phosphatidate transport via ABC system (n-C14:0, periplasm) | ATP [cytosol] + H2O [cytosol] + 1,2-ditetradecanoyl-sn-glycerol 3-phosphate [cytosol] -> ADP [cytosol] + H+ [cytosol] + Phosphate [cytosol] + 1,2-ditetradecanoyl-sn-glycerol 3-phosphate [periplasm] | several | - | WP_062557734.1 or WP_062557809.1 or WP_062558652.1 | -
PA141abcpp: Phosphatidate transport via ABC system (n-C14:1, periplasm) | ATP [cytosol] + H2O [cytosol] + 1,2-ditetradec-7-enoyl-sn-glycerol 3-phosphate [cytosol] -> ADP [cytosol] + H+ [cytosol] + Phosphate [cytosol] + 1,2-ditetradec-7-enoyl-sn-glycerol 3-phosphate [periplasm] | several | - | WP_062557734.1 or WP_062557809.1 or WP_062558652.1 | -
PA160abcpp: Phosphatidate transport via ABC system (n-C16:0, periplasm) | ATP [cytosol] + H2O [cytosol] + 1,2-dihexadecanoyl-sn-glycerol 3-phosphate [cytosol] -> ADP [cytosol] + H+ [cytosol] + Phosphate [cytosol] + 1,2-dihexadecanoyl-sn-glycerol 3-phosphate [periplasm] | several | - | WP_062557734.1 or WP_062557809.1 or WP_062558652.1 | -
PA161abcpp: Phosphatidate transport via ABC system (n-C16:1, periplasm) | ATP [cytosol] + H2O [cytosol] + 1,2-dihexadec-9-enoyl-sn-glycerol 3-phosphate [cytosol] -> ADP [cytosol] + H+ [cytosol] + Phosphate [cytosol] + 1,2-dihexadec-9-enoyl-sn-glycerol 3-phosphate [periplasm] | several | - | WP_062557734.1 or WP_062557809.1 or WP_062558652.1 | -
PA180abcpp: Phosphatidate transport via ABC system (n-C18:0, periplasm) | ATP [cytosol] + H2O [cytosol] + 1,2-dioctadecanoyl-sn-glycerol 3-phosphate [cytosol] -> ADP [cytosol] + H+ [cytosol] + Phosphate [cytosol] + 1,2-dioctadecanoyl-sn-glycerol 3-phosphate [periplasm] | several | - | WP_062557734.1 or WP_062557809.1 or WP_062558652.1 | -
PA181abcpp: Phosphatidate transport via ABC system (n-C18:1, periplasm) | ATP [cytosol] + H2O [cytosol] + 1,2-dioctadec-11-enoyl-sn-glycerol 3-phosphate [cytosol] -> ADP [cytosol] + H+ [cytosol] + Phosphate [cytosol] + 1,2-dioctadec-11-enoyl-sn-glycerol 3-phosphate [periplasm] | several | - | WP_062557734.1 or WP_062557809.1 or WP_062558652.1 | -
PE120abcpp: Phosphatidylethanolamine transport via ABC system (n-C12:0, periplasm) | ATP [cytosol] + H2O [cytosol] + Phosphatidylethanolamine (didodecanoyl, n-C12:0) [cytosol] -> ADP [cytosol] + H+ [cytosol] + Phosphate [cytosol] + Phosphatidylethanolamine (didodecanoyl, n-C12:0) [periplasm] | several | - | WP_062557734.1 or WP_062557809.1 or WP_062558652.1 | -
PE140abcpp: Phosphatidylethanolamine transport via ABC system (n-C14:0, periplasm) | ATP [cytosol] + H2O [cytosol] + Phosphatidylethanolamine (ditetradecanoyl, n-C14:0) [cytosol] -> ADP [cytosol] + H+ [cytosol] + Phosphate [cytosol] + Phosphatidylethanolamine (ditetradecanoyl, n-C14:0) [periplasm] | several | - | WP_062557734.1 or WP_062557809.1 or WP_062558652.1 | -
PE141abcpp: Phosphatidylethanolamine transport via ABC system (n-C14:1, periplasm) | ATP [cytosol] + H2O [cytosol] + Phosphatidylethanolamine (ditetradec-7-enoyl, n-C14:1) [cytosol] -> ADP [cytosol] + H+ [cytosol] + Phosphate [cytosol] + Phosphatidylethanolamine (ditetradec-7-enoyl, n-C14:1) [periplasm] | several | - | WP_062557734.1 or WP_062557809.1 or WP_062558652.1 | -
PE160abcpp: Phosphatidylethanolamine transport via ABC system (n-C16:0, periplasm) | ATP [cytosol] + H2O [cytosol] + Phosphatidylethanolamine (dihexadecanoyl, n-C16:0) [cytosol] -> ADP [cytosol] + H+ [cytosol] + Phosphate [cytosol] + Phosphatidylethanolamine (dihexadecanoyl, n-C16:0) [periplasm] | several | - | WP_062557734.1 or WP_062557809.1 or WP_062558652.1 | -
PE161abcpp: Phosphatidylethanolamine transport via ABC system (n-C16:1, periplasm) | ATP [cytosol] + H2O [cytosol] + Phosphatidylethanolamine (dihexadec-9enoyl, n-C16:1) [cytosol] -> ADP [cytosol] + H+ [cytosol] + Phosphate [cytosol] + Phosphatidylethanolamine (dihexadec-9enoyl, n-C16:1) [periplasm] | several | - | WP_062557734.1 or WP_062557809.1 or WP_062558652.1 | -
PE180abcpp: Phosphatidylethanolamine transport via ABC system (n-C18:0, periplasm) | ATP [cytosol] + H2O [cytosol] + Phosphatidylethanolamine (dioctadecanoyl, n-C18:0) [cytosol] -> ADP [cytosol] + H+ [cytosol] + Phosphate [cytosol] + Phosphatidylethanolamine (dioctadecanoyl, n-C18:0) [periplasm] | several | - | WP_062557734.1 or WP_062557809.1 or WP_062558652.1 | -
PE181abcpp: Phosphatidylethanolamine transport via ABC system (n-C18:1, periplasm) | ATP [cytosol] + H2O [cytosol] + Phosphatidylethanolamine (dioctadec-11-enoyl, n-C18:1) [cytosol] -> ADP [cytosol] + H+ [cytosol] + Phosphate [cytosol] + Phosphatidylethanolamine (dioctadec-11-enoyl, n-C18:1) [periplasm] | several | - | WP_062557734.1 or WP_062557809.1 or WP_062558652.1 | -
PG120abcpp: Phosphatidylglycerol transport via ABC system (n-C12:0, periplasm) | ATP [cytosol] + H2O [cytosol] + Phosphatidylglycerol (didodecanoyl, n-C12:0) [cytosol] -> ADP [cytosol] + H+ [cytosol] + Phosphate [cytosol] + Phosphatidylglycerol (didodecanoyl, n-C12:0) [periplasm] | several | - | WP_062557734.1 or WP_062557809.1 or WP_062558652.1 | -
PG140abcpp: Phosphatidylglycerol transport via ABC system (n-C14:0, periplasm) | ATP [cytosol] + H2O [cytosol] + Phosphatidylglycerol (ditetradecanoyl, n-C14:0) [cytosol] -> ADP [cytosol] + H+ [cytosol] + Phosphate [cytosol] + Phosphatidylglycerol (ditetradecanoyl, n-C14:0) [periplasm] | several | - | WP_062557734.1 or WP_062557809.1 or WP_062558652.1 | -
PG141abcpp: Phosphatidylglycerol transport via ABC system (n-C14:1, periplasm) | ATP [cytosol] + H2O [cytosol] + Phosphatidylglycerol (ditetradec-7-enoyl, n-C14:1) [cytosol] -> ADP [cytosol] + H+ [cytosol] + Phosphate [cytosol] + Phosphatidylglycerol (ditetradec-7-enoyl, n-C14:1) [periplasm] | several | - | WP_062557734.1 or WP_062557809.1 or WP_062558652.1 | -
PG160abcpp: Phosphatidylglycerol transport via ABC system (n-C16:0, periplasm) | ATP [cytosol] + H2O [cytosol] + Phosphatidylglycerol (dihexadecanoyl, n-C16:0) [cytosol] -> ADP [cytosol] + H+ [cytosol] + Phosphate [cytosol] + Phosphatidylglycerol (dihexadecanoyl, n-C16:0) [periplasm] | several | - | WP_062557734.1 or WP_062557809.1 or WP_062558652.1 | -
PG161abcpp: Phosphatidylglycerol transport via ABC system (n-C16:1, periplasm) | ATP [cytosol] + H2O [cytosol] + Phosphatidylglycerol (dihexadec-9-enoyl, n-C16:1) [cytosol] -> ADP [cytosol] + H+ [cytosol] + Phosphate [cytosol] + Phosphatidylglycerol (dihexadec-9-enoyl, n-C16:1) [periplasm] | several | - | WP_062557734.1 or WP_062557809.1 or WP_062558652.1 | -
PG180abcpp: Phosphatidylglycerol transport via ABC system (n-C18:0, periplasm) | ATP [cytosol] + H2O [cytosol] + Phosphatidylglycerol (dioctadecanoyl, n-C18:0) [cytosol] -> ADP [cytosol] + H+ [cytosol] + Phosphate [cytosol] + Phosphatidylglycerol (dioctadecanoyl, n-C18:0) [periplasm] | several | - | WP_062557734.1 or WP_062557809.1 or WP_062558652.1 | -
PG181abcpp: Phosphatidylglycerol transport via ABC system (n-C18:1, periplasm) | ATP [cytosol] + H2O [cytosol] + Phosphatidylglycerol (dioctadec-11-enoyl, n-C18:1) [cytosol] -> ADP [cytosol] + H+ [cytosol] + Phosphate [cytosol] + Phosphatidylglycerol (dioctadec-11-enoyl, n-C18:1) [periplasm] | several | - | WP_062557734.1 or WP_062557809.1 or WP_062558652.1 | -
PGP120abcpp: Phosphatidylglycerophosphate transport via ABC system (n-C12:0, periplasm) | ATP [cytosol] + H2O [cytosol] + Phosphatidylglycerophosphate (didodecanoyl, n-C12:0) [cytosol] -> ADP [cytosol] + H+ [cytosol] + Phosphate [cytosol] + Phosphatidylglycerophosphate (didodecanoyl, n-C12:0) [periplasm] | several | - | WP_062557734.1 or WP_062557809.1 or WP_062558652.1 | -
PGP140abcpp: Phosphatidylglycerophosphate transport via ABC system (n-C14:0, periplasm) | ATP [cytosol] + H2O [cytosol] + Phosphatidylglycerophosphate (ditetradecanoyl, n-C14:0) [cytosol] -> ADP [cytosol] + H+ [cytosol] + Phosphate [cytosol] + Phosphatidylglycerophosphate (ditetradecanoyl, n-C14:0) [periplasm] | several | - | WP_062557734.1 or WP_062557809.1 or WP_062558652.1 | -
PGP141abcpp: Phosphatidylglycerophosphate transport via ABC system (n-C14:1, periplasm) | ATP [cytosol] + H2O [cytosol] + Phosphatidylglycerophosphate (ditetradec-7-enoyl, n-C14:1) [cytosol] -> ADP [cytosol] + H+ [cytosol] + Phosphate [cytosol] + Phosphatidylglycerophosphate (ditetradec-7-enoyl, n-C14:1) [periplasm] | several | - | WP_062557734.1 or WP_062557809.1 or WP_062558652.1 | -
PGP160abcpp: Phosphatidylglycerophosphate transport via ABC system (n-C16:0, periplasm) | ATP [cytosol] + H2O [cytosol] + Phosphatidylglycerophosphate (dihexadecanoyl, n-C16:0) [cytosol] -> ADP [cytosol] + H+ [cytosol] + Phosphate [cytosol] + Phosphatidylglycerophosphate (dihexadecanoyl, n-C16:0) [periplasm] | several | - | WP_062557734.1 or WP_062557809.1 or WP_062558652.1 | -
PGP161abcpp: Phosphatidylglycerophosphate transport via ABC system (n-C16:1, periplasm) | ATP [cytosol] + H2O [cytosol] + Phosphatidylglycerophosphate (dihexadec-9-enoyl, n-C16:1) [cytosol] -> ADP [cytosol] + H+ [cytosol] + Phosphate [cytosol] + Phosphatidylglycerophosphate (dihexadec-9-enoyl, n-C16:1) [periplasm] | several | - | WP_062557734.1 or WP_062557809.1 or WP_062558652.1 | -
PGP180abcpp: Phosphatidylglycerophosphate transport via ABC system (n-C18:0, periplasm) | ATP [cytosol] + H2O [cytosol] + Phosphatidylglycerophosphate (dioctadecanoyl, n-C18:0) [cytosol] -> ADP [cytosol] + H+ [cytosol] + Phosphate [cytosol] + Phosphatidylglycerophosphate (dioctadecanoyl, n-C18:0) [periplasm] | several | - | WP_062557734.1 or WP_062557809.1 or WP_062558652.1 | -
PGP181abcpp: Phosphatidylglycerophosphate transport via ABC system (n-C18:1, periplasm) | ATP [cytosol] + H2O [cytosol] + Phosphatidylglycerophosphate (dioctadec-11-enoyl, n-C18:1) [cytosol] -> ADP [cytosol] + H+ [cytosol] + Phosphate [cytosol] + Phosphatidylglycerophosphate (dioctadec-11-enoyl, n-C18:1) [periplasm] | several | - | WP_062557734.1 or WP_062557809.1 or WP_062558652.1 | -
PPA_1pp: Inorganic diphosphatase (one proton translocation) (periplasm) | H2O [cytosol] + Diphosphate [cytosol] -> 2 Phosphate [cytosol] + H+ [periplasm] | several | 3.6.1.1 | WP_062558475.1 | -
PPAt4pp: Na+/Propionate symporter (periplasm) | Sodium [periplasm] + Propionate (n-C3:0) [periplasm] -> Sodium [cytosol] + Propionate (n-C3:0) [cytosol] | several | - | - | -
PPPNt2rpp: 3-phenylpropionate transport via proton symport, reversible (periplasm) | H+ [periplasm] + Phenylpropanoate [periplasm] <-> H+ [cytosol] + Phenylpropanoate [cytosol] | several | - | WP_062557753.1 | -
PROGLYabcpp: L-Prolinylglycine (Pro-Gly) transport via ABC system (periplasm) | ATP [cytosol] + H2O [cytosol] + L-Prolinylglycine [periplasm] -> ADP [cytosol] + H+ [cytosol] + Phosphate [cytosol] + L-Prolinylglycine [cytosol] | several | - | - | -
PTRCt2pp: Putrescine transport in via proton symport | H+ [periplasm] + Putrescine [periplasm] -> H+ [cytosol] + Putrescine [cytosol] | several | - | WP_062558387.1 | -
SALCHS4abcpp: Salmochelin S4 transport via ABC system periplasm | ATP [cytosol] + H2O [cytosol] + Salmochelin-S4 [cytosol] -> ADP [cytosol] + H+ [cytosol] + Phosphate [cytosol] + Salmochelin-S4 [periplasm] | several | - | WP_062560008.1 | -
SO3abcpp: Sulfite transport via ABC system (periplasm) | ATP [cytosol] + H2O [cytosol] + Sulfite [periplasm] -> ADP [cytosol] + H+ [cytosol] + Phosphate [cytosol] + Sulfite [cytosol] | several | - | WP_062559994.1 and WP_062559996.1 and WP_062559997.1 and WP_062559998.1 | -
UREAtpp: Urea transport via facilitate diffusion (periplasm) | Urea [periplasm] <-> Urea [cytosol] | several | - | WP_062559430.1 | -
URIt2pp: Uridine transport in via proton symport (periplasm) | H+ [periplasm] + Uridine [periplasm] <-> H+ [cytosol] + Uridine [cytosol] | several | - | - | -
CRO4abcpp: Chromate transport via ABC system (periplasm) | ATP [cytosol] + H2O [cytosol] + Chromate [periplasm] -> ADP [cytosol] + H+ [cytosol] + Phosphate [cytosol] + Chromate [cytosol] | several | - | WP_062559994.1 and WP_062559996.1 and WP_062559997.1 and WP_062559998.1 | -
CRO4t3pp: Chromate transport out via proton antiport (cytoplasm to periplasm) | H+ [periplasm] + Chromate [cytosol] -> H+ [cytosol] + Chromate [periplasm] | several | - | WP_062559293.1 and WP_062559694.1 | -
INDOLEt2pp: Indole transport via proton symport, irreversible (periplasm) | H+ [cytosol] + Indole [cytosol] -> H+ [periplasm] + Indole [periplasm] | several | - | WP_062560121.1 or (WP_062558546.1 and WP_062560121.1) or (WP_062558332.1 and WP_062558546.1 and WP_062560121.1) | -
INDOLEt2rpp: Indole transport via proton symport, reversible (periplasm) | H+ [periplasm] + Indole [periplasm] <-> H+ [cytosol] + Indole [cytosol] | several | - | - | -